Organism: Candidatus Roizmanbacteria bacterium, genome GCA_016700135.1 (Other_Bacteria); 13 of 27 orthologous groups of one pathway present.

- FimT, Type IV pilus assembly protein FimT or FimU (COG4970): IPM65_05500 (QQS43576.1, 166 aa)
- GspE, Type II secretion system/type IV pilus assembly ATPase GspE/PulE/PilB (COG2804): IPM65_03055 (QQS44553.1, 558 aa), IPM65_05485 (QQS43573.1, 574 aa)
- GspF, Type II secretion system/type IV pilus membrane platform protein GspF/PulF/PilC (COG1459): IPM65_03050 (QQS44552.1, 350 aa), IPM65_05475 (QQS43571.1, 401 aa)
- GspL, Type II secretion system/type IV pilus alignment protein GspL/PulL/PilM (COG4972): IPM65_00645 (QQS44101.1, 484 aa), IPM65_03025 (QQS44547.1, 361 aa), IPM65_05515 (QQS43579.1, 338 aa)
- GspM, Type II secretion system/type IV pilus alignment protein GspM/PulM/PilN (COG3166): IPM65_07370 (QQS43923.1, 174 aa)
- GspO, Type II secretion system/type IV prepilin peptidase GspO/PulO/PilD (COG1989): IPM65_03670 (QQS44669.1, 264 aa)
- GspO, Type II secretion system/type IV prepilin peptidase GspO/PulO/PilD (COG2165): IPM65_03015 (QQS44545.1, 146 aa), IPM65_03020 (QQS44546.1, 38 aa), IPM65_03040 (QQS44550.1, 632 aa), IPM65_03045 (QQS44551.1, 157 aa), IPM65_04005 (QQS43300.1, 180 aa), IPM65_05610 (QQS43598.1, 172 aa)
- PulJ, Type II secretion system protein PulJ/XcpW (COG4795): IPM65_05510 (QQS43578.1, 195 aa)
- PilA, Type IV pilus major pilin PilA (COG4969): IPM65_06635 (QQS43783.1, 171 aa)
- PilE, Type IV pilus minor pilin/pseudopilin PilE (COG4968): IPM65_06190 (QQS43699.1, 184 aa)
- PilF, Type IV pilus assembly pilotin PilF, contains TPR repeats (COG3063): IPM65_02950 (QQS44532.1, 711 aa), IPM65_05080 (QQS43497.1, 564 aa)
- PilT, Type IV pilus retraction ATPase PilT/PilU (COG2805): IPM65_05480 (QQS43572.1, 350 aa)
- PilV, Type IV pilus minor pilin/pseudopilin PilV (COG4967): IPM65_05505 (QQS43577.1, 167 aa)
Not found in this genome: EpsS (COG6003), GspC (COG3031), GspD (COG1450), GspN (COG6001), GspS (COG6002), ComE (COG4796), PilO (COG3167), FimV (COG3170), PilJ (COG6004), PilW (COG4966), PilX (COG4726), PilY1 (COG3419), PilX2 (COG6006), PilY2 (COG6005)

Pathway or system: Type II secretion/Type IV pili.
